One subsystem of EMBL GEMs Pontibacter akesuensis AKS 1T, a genome-scale metabolic model of Pontibacter akesuensis AKS 1T: 4 reactions and 3 genes.
The model file names no subsystems; reactions are grouped by the subsystem or pathway that their identifiers have in BiGG, VMH, KEGG or MetaCyc, so a group may be only a fragment of its pathway.

1. Glycine C acetyltransferase  irreversible, EC 2.3.1.37
   L-2-Amino-3-oxobutanoate + CoA => Acetyl-CoA + Glycine  (cytosol)
   Genes: WP_068837536.1

2. HSDx, EC 1.1.1.3
   L-Homoserine + NAD+ <=> L-Aspartate 4-semialdehyde + H+ + NADH  (cytosol)
   Genes: WP_068838909.1

3. L-allo-Threonine Aldolase, EC 4.1.2.5
   L-Allo-threonine => Acetaldehyde + Glycine  (cytosol)
   Genes: WP_068837701.1

4. Threonine aldolase, EC 4.1.2.5
   L-Threonine => Acetaldehyde + Glycine  (cytosol)
   Genes: WP_068837701.1

Subsystem: Glycine, serine, alanine, and threonine metabolism